RNA polymerase in Yimella cx-51

Genome GCF_017654605.1 (Actinomycetota); 6 of 16 orthologous groups present.

- RpoA, DNA-directed RNA polymerase, alpha subunit/40 kD subunit (COG0202): J5M86_RS11565 (WP_188059284.1, 339 aa)
- RpoB, DNA-directed RNA polymerase, beta subunit/140 kD subunit (COG0085): J5M86_RS11980 (WP_188059211.1, 1161 aa)
- RpoC, DNA-directed RNA polymerase, beta' subunit/160 kD subunit (COG0086): J5M86_RS11975 (WP_188059212.1, 1302 aa)
- RpoD, DNA-directed RNA polymerase, sigma subunit (sigma70/sigma32) (COG0568): J5M86_RS09255 (WP_188060609.1, 586 aa)
- RpoE, DNA-directed RNA polymerase specialized sigma subunit, sigma24 family (COG1595): J5M86_RS00705 (WP_188061687.1, 241 aa), J5M86_RS01145 (WP_244328409.1, 186 aa), J5M86_RS01250 (WP_244328412.1, 164 aa), J5M86_RS03510 (WP_188061623.1, 192 aa), J5M86_RS04975 (WP_244328588.1, 608 aa), J5M86_RS05050 (WP_244328490.1, 208 aa), J5M86_RS08685 (WP_188061013.1, 168 aa), J5M86_RS10330 (WP_188060433.1, 166 aa), J5M86_RS10715 (WP_188059439.1, 225 aa), J5M86_RS11125 (WP_255427395.1, 227 aa), J5M86_RS13795 (WP_188058906.1, 158 aa), J5M86_RS15085 (WP_188061440.1, 183 aa)
- RpoZ, DNA-directed RNA polymerase, subunit K/omega (COG1758): J5M86_RS06610 (WP_188060859.1, 87 aa)
Not found in this genome: RpoE (COG3343), RpoEps (COG5503), RpoF (COG1460), RpoN (COG1508), FliA (COG1191), RPB5 (COG2012), RPB7 (COG1095), RPB9 (COG1594), RPB11 (COG1761), RPC10 (COG1996)
